Phosphate and sulfur in Pseudonocardia autotrophica NRRL B 16064
Subsystem of EMBL GEMs Pseudonocardia autotrophica NRRL B 16064, a genome-scale metabolic model of Pseudonocardia autotrophica NRRL B 16064. It holds 8 reactions and 2 genes.
The model file names no subsystems; reactions are grouped by the subsystem or pathway that their identifiers have in BiGG, VMH, KEGG or MetaCyc, so a group may be only a fragment of its pathway.

- O2 + Ethanesulfonate + Flavin mononucleotide reduced => Acetaldehyde + FMN + H+ + H2O + Sulfite in the cytosol. FMN dependent monooxygenase  ethanesulfonate, encoded by WP_037043926.1.
- 4 H+ + 3 NADPH + Sulfite => 3 H2O + Hydrogen sulfide + 3 NADP+ in the cytosol. Sulfite reductase  NADPH2 (EC 1.8.1.2), encoded by WP_051736489.1.
- Methanesulfonate + O2 + Flavin mononucleotide reduced => Formaldehyde + FMN + H+ + H2O + Sulfite in the cytosol. FmnRD dependent monooxygenase  methanesulfonate, encoded by WP_037043926.1.
- O2 + Butanesulfonate + Flavin mononucleotide reduced => Butanal + FMN + H+ + H2O + Sulfite in the cytosol. FMN dependent monooxygenase  butanesulfonate, encoded by WP_037043926.1.
- O2 + Flavin mononucleotide reduced + Hexanesulfonate => FMN + H+ + H2O + Sulfite + Hexanal in the cytosol. FMN dependent monooxygenase  hexanesulfonate, encoded by WP_037043926.1.
- O2 + Taurine + Flavin mononucleotide reduced => FMN + H+ + H2O + Sulfite + Aminoacetaldehyde in the cytosol. FMN dependent monooxygenase  taurine, encoded by WP_037043926.1.
- O2 + Flavin mononucleotide reduced + Sulfoacetate => FMN + Glyoxylate + H+ + H2O + Sulfite in the cytosol. FMN dependent monooxygenase  sulfoacetate, encoded by WP_037043926.1.
- O2 + Flavin mononucleotide reduced + Isethionate => FMN + Glycolaldehyde + H+ + H2O + Sulfite in the cytosol. FMN dependent monooxygenase  isethionate, encoded by WP_037043926.1.

Genes: WP_037043926.1, WP_051736489.1